# Isoflavonoid biosynthesis - Vigna angularis (adzuki bean)
KEGG pathway var00943
Organism: Vigna angularis (adzuki bean) (Eukaryotes > Plants > Eudicots > Pea family)
The steps and any description are KEGG's general ones. This genome's genes are matched to them by orthology.
Class: Metabolism > Biosynthesis of other secondary metabolites

Pterocarpan biosynthesis, daidzein => medicarpin (module M00942, complete in this genome)
1. Daidzein => Formononetin. Daidzein + S-Adenosyl-L-methionine <=> Formononetin + S-Adenosyl-L-homocysteine (R06564, EC 2.1.1.46, 2.1.1.212). Catalysed by 2,7,4'-trihydroxyisoflavanone 4'-O-methyltransferase / isoflavone 4'-O-methyltransferase: 108341659.
2. Formononetin => 2'-Hydroxyformononetin. Formononetin + [Reduced NADPH---hemoprotein reductase] + Oxygen <=> 2'-Hydroxyformononetin + [Oxidized NADPH---hemoprotein reductase] + H2O (R06560, EC 1.14.14.89, 1.14.14.90). Catalysed by isoflavone/4'-methoxyisoflavone 2'-hydroxylase: 108319103, 108321061, 108321087, 108321100, 108321119, 108321122, 108334554, 108335141, 108343787, 108344905, 108345040, 108346675, 108346914, 108347035, 108347128.
3. 2'-Hydroxyformononetin => (-)-Vestitone. 2'-Hydroxyformononetin + NADPH + H+ <=> (-)-Vestitone + NADP+ (R06562, EC 1.3.1.45). Catalysed by 2'-hydroxyisoflavone reductase: 108335124, 108335125, 128194303.
4. (-)-Vestitone => 7,2'-Dihydroxy-4'-methoxy-isoflavanol. (-)-Vestitone + NADPH + H+ <=> 7,2'-Dihydroxy-4'-methoxy-isoflavanol + NADP+ (R07737, EC 1.1.1.348). Catalysed by vestitone reductase: 108327832, 108328041.
5. 7,2'-Dihydroxy-4'-methoxy-isoflavanol => Medicarpin. 7,2'-Dihydroxy-4'-methoxy-isoflavanol <=> Medicarpin + H2O (R07738, EC 4.2.1.139). Catalysed by pterocarpan synthase: 108328428, 108328436.

Isoflavone biosynthesis, liquiritigenin/naringenin => daidzein/genistein (module M00941, complete in this genome)
1. Liquiritigenin => 2,7,4'-Trihydroxyisoflavanone. Liquiritigenin + Oxygen + [Reduced NADPH---hemoprotein reductase] <=> 2,7,4'-Trihydroxyisoflavanone + H2O + [Oxidized NADPH---hemoprotein reductase] (R07777, EC 1.14.14.87). Catalysed by 2-hydroxyisoflavanone synthase: 108332082, 108333348.
2. 2,7,4'-Trihydroxyisoflavanone => Daidzein. 2,7,4'-Trihydroxyisoflavanone <=> Daidzein + H2O (R07317, EC 4.2.1.105). Catalysed by 2-hydroxyisoflavanone dehydratase: 108319923, 108324771.
3. New starting compound: Naringenin => 2-Hydroxy-2,3-dihydrogenistein. Naringenin + Oxygen + [Reduced NADPH---hemoprotein reductase] <=> 2-Hydroxy-2,3-dihydrogenistein + H2O + [Oxidized NADPH---hemoprotein reductase] (R07778, EC 1.14.14.87). Catalysed by 2-hydroxyisoflavanone synthase: 108332082, 108333348.
4. 2-Hydroxy-2,3-dihydrogenistein => Genistein. 2-Hydroxy-2,3-dihydrogenistein <=> Genistein + H2O (R06793, EC 4.2.1.105). Catalysed by 2-hydroxyisoflavanone dehydratase: 108319923, 108324771.

Further reactions
Daidzein => 2'-Hydroxydaidzein. Daidzein + [Reduced NADPH---hemoprotein reductase] + Oxygen <=> 2'-Hydroxydaidzein + [Oxidized NADPH---hemoprotein reductase] + H2O (R06606, EC 1.14.14.90). Catalysed by isoflavone/4'-methoxyisoflavone 2'-hydroxylase: 108319103, 108321061, 108321087, 108321100, 108321119, 108321122, 108334554, 108335141, 108343787, 108344905, 108345040, 108346675, 108346914, 108347035, 108347128.
Daidzein => Daidzin. Daidzein + UDP-glucose <=> Daidzin + UDP (R07720, EC 2.4.1.170). Catalysed by isoflavone 7-O-glucosyltransferase: 108344639, 108344857.
Daidzein => Isoformononetin. Daidzein + S-Adenosyl-L-methionine <=> Isoformononetin + S-Adenosyl-L-homocysteine (R07724, EC 2.1.1.150). Catalysed by isoflavone-7-O-methyltransferase: 108323040, 108323056.
Formononetin => Calycosin. Formononetin + [Reduced NADPH---hemoprotein reductase] + Oxygen <=> Calycosin + [Oxidized NADPH---hemoprotein reductase] + H2O (R03006, EC 1.14.14.88). Catalysed by isoflavone 3'-hydroxylase: 108319111.
Pseudobaptigenin => 2',7-Dihydroxy-4',5'-methylenedioxyisoflavone. Pseudobaptigenin + [Reduced NADPH---hemoprotein reductase] + Oxygen <=> 2',7-Dihydroxy-4',5'-methylenedioxyisoflavone + [Oxidized NADPH---hemoprotein reductase] + H2O (R07746, EC 1.14.14.90). Catalysed by isoflavone/4'-methoxyisoflavone 2'-hydroxylase: 108319103, 108321061, 108321087, 108321100, 108321119, 108321122, 108334554, 108335141, 108343787, 108344905, 108345040, 108346675, 108346914, 108347035, 108347128.
2',7-Dihydroxy-4',5'-methylenedioxyisoflavone => (+)-Sophorol. 2',7-Dihydroxy-4',5'-methylenedioxyisoflavone + NADPH + H+ <=> (+)-Sophorol + NADP+ (R07747, EC 1.3.1.45). Catalysed by 2'-hydroxyisoflavone reductase: 108335124, 108335125, 128194303.
2',7-Dihydroxy-4',5'-methylenedioxyisoflavone => (-)-Sophorol. 2',7-Dihydroxy-4',5'-methylenedioxyisoflavone + NADPH + H+ <=> (-)-Sophorol + NADP+ (R07751, EC 1.3.1.45). Catalysed by 2'-hydroxyisoflavone reductase: 108335124, 108335125, 128194303.
(-)-Maackiain => Trifolirhizin. (-)-Maackiain + UDP-glucose <=> Trifolirhizin + UDP (R07753, EC 2.4.1.170). Catalysed by isoflavone 7-O-glucosyltransferase: 108344639, 108344857.
Formononetin => Ononin. Formononetin + UDP-glucose <=> Ononin + UDP (R07729, EC 2.4.1.170). Catalysed by isoflavone 7-O-glucosyltransferase: 108344639, 108344857.
Medicarpin => (-)-Medicocarpin. Medicarpin + UDP-glucose <=> (-)-Medicocarpin + UDP (R07740, EC 2.4.1.170). Catalysed by isoflavone 7-O-glucosyltransferase: 108344639, 108344857.
Liquiritigenin => 6,7,4'-Trihydroxyflavanone. Liquiritigenin + NADPH + H+ + Oxygen <=> 6,7,4'-Trihydroxyflavanone + NADP+ + H2O (R07711, EC 1.14.13.-). Catalysed by flavonoid 6-hydroxylase: 108342480.
6,7,4'-Trihydroxyflavanone => 2,6,7,4'-Tetrahydroxyisoflavanone. 6,7,4'-Trihydroxyflavanone + Oxygen + [Reduced NADPH---hemoprotein reductase] <=> 2,6,7,4'-Tetrahydroxyisoflavanone + H2O + [Oxidized NADPH---hemoprotein reductase] (R07715, EC 1.14.14.87). Catalysed by 2-hydroxyisoflavanone synthase: 108332082, 108333348.
Glycitein => Glycitin. Glycitein + UDP-glucose <=> Glycitin + UDP (R07718, EC 2.4.1.170). Catalysed by isoflavone 7-O-glucosyltransferase: 108344639, 108344857.
Liquiritigenin => 7,4'-Dihydroxyflavone. Liquiritigenin + [Reduced NADPH---hemoprotein reductase] + Oxygen <=> 7,4'-Dihydroxyflavone + [Oxidized NADPH---hemoprotein reductase] + 2 H2O (R12277, EC 1.14.19.76). Catalysed by flavone synthase II: 108323455.
2,7,4'-Trihydroxyisoflavanone => 2,7-Dihydroxy-4'-methoxyisoflavanone. S-Adenosyl-L-methionine + 2,7,4'-Trihydroxyisoflavanone <=> S-Adenosyl-L-homocysteine + 2,7-Dihydroxy-4'-methoxyisoflavanone (R07722, EC 2.1.1.212). Catalysed by 2,7,4'-trihydroxyisoflavanone 4'-O-methyltransferase / isoflavone 4'-O-methyltransferase: 108341659.
2,7-Dihydroxy-4'-methoxyisoflavanone => Formononetin. 2,7-Dihydroxy-4'-methoxyisoflavanone <=> Formononetin + H2O (R07723, EC 4.2.1.105). Catalysed by 2-hydroxyisoflavanone dehydratase: 108319923, 108324771.
Naringenin => Apigenin. Naringenin + [Reduced NADPH---hemoprotein reductase] + Oxygen <=> Apigenin + [Oxidized NADPH---hemoprotein reductase] + 2 H2O (R12278, EC 1.14.19.76). Catalysed by flavone synthase II: 108323455.
Genistein => Biochanin A. S-Adenosyl-L-methionine + Genistein <=> S-Adenosyl-L-homocysteine + Biochanin A (R02931, EC 2.1.1.46, 2.1.1.212). Catalysed by 2,7,4'-trihydroxyisoflavanone 4'-O-methyltransferase / isoflavone 4'-O-methyltransferase: 108341659.
Biochanin A => 2'-Hydroxybiochanin A. Biochanin A + [Reduced NADPH---hemoprotein reductase] + Oxygen <=> 2'-Hydroxybiochanin A + [Oxidized NADPH---hemoprotein reductase] + H2O (R06561, EC 1.14.14.90). Catalysed by isoflavone/4'-methoxyisoflavone 2'-hydroxylase: 108319103, 108321061, 108321087, 108321100, 108321119, 108321122, 108334554, 108335141, 108343787, 108344905, 108345040, 108346675, 108346914, 108347035, 108347128.
Biochanin A => Biochanin A-beta-D-glucoside. Biochanin A + UDP-glucose <=> Biochanin A-beta-D-glucoside + UDP (R06795, EC 2.4.1.170). Catalysed by isoflavone 7-O-glucosyltransferase: 108344639, 108344857.
Biochanin A => Pratensein. Biochanin A + [Reduced NADPH---hemoprotein reductase] + Oxygen <=> Pratensein + [Oxidized NADPH---hemoprotein reductase] + H2O (R07776, EC 1.14.14.88). Catalysed by isoflavone 3'-hydroxylase: 108319111.
Genistein => Genistin. UDP-glucose + Genistein <=> UDP + Genistin (R02932, EC 2.4.1.170). Catalysed by isoflavone 7-O-glucosyltransferase: 108344639, 108344857.
Genistein => 2'-Hydroxygenistein. Genistein + [Reduced NADPH---hemoprotein reductase] + Oxygen <=> 2'-Hydroxygenistein + [Oxidized NADPH---hemoprotein reductase] + H2O (R06607, EC 1.14.14.90). Catalysed by isoflavone/4'-methoxyisoflavone 2'-hydroxylase: 108319103, 108321061, 108321087, 108321100, 108321119, 108321122, 108334554, 108335141, 108343787, 108344905, 108345040, 108346675, 108346914, 108347035, 108347128.
Genistein => Prunetin. Genistein + S-Adenosyl-L-methionine <=> Prunetin + S-Adenosyl-L-homocysteine (R06794, EC 2.1.1.150). Catalysed by isoflavone-7-O-methyltransferase: 108323040, 108323056.

Modules complete in this genome
Isoflavone biosynthesis, liquiritigenin/naringenin => daidzein/genistein (M00941)
Pterocarpan biosynthesis, daidzein => medicarpin (M00942)
